Adenosylcobalamin biosynthesis in Shimia thalassica

Class: Cofactor biosynthesis. Proteins placed by automatic annotation (unreviewed entries).

Sub-pathway: cob(II)yrinate a,c-diamide from precorrin-2 (aerobic route)
Step 9 of 10: hydrogenobyrinic acid a,c-diamide synthase (glutamine-hydrolyzing) (EC 6.3.5.9). Genes: cobB_1 (PH7735_02057, A0A0P1I8Y0)
  hydrogenobyrinate + 2 L-glutamine + 2 ATP + 2 H2O = hydrogenobyrinate a,c-diamide + 2 L-glutamate + 2 ADP + 2 phosphate + 2 H(+) [RHEA:12544]

Sub-pathway: adenosylcobalamin from cob(II)yrinate a,c-diamide
Step 2 of 7: corrinoid adenosyltransferase (EC 2.5.1.17). Genes: PH7735_00332 (A0A0P1I119)
  2 cob(II)yrinate a,c diamide + reduced [electron-transfer flavoprotein] + 2 ATP = 2 adenosylcob(III)yrinate a,c-diamide + 2 triphosphate + oxidized [electron-transfer flavoprotein] + 3 H(+) [RHEA:11528]
  2 cob(II)alamin + reduced [electron-transfer flavoprotein] + 2 ATP = 2 adenosylcob(III)alamin + 2 triphosphate + oxidized [electron-transfer flavoprotein] + 3 H(+) [RHEA:28671]
Step 2 of 7: corrinoid adenosyltransferase (EC 2.5.1.17). Genes: cobO (PH7735_02069, A0A0P1I8R1)
  2 cob(II)alamin + reduced [electron-transfer flavoprotein] + 2 ATP = 2 adenosylcob(III)alamin + 2 triphosphate + oxidized [electron-transfer flavoprotein] + 3 H(+) [RHEA:28671]
  2 cob(II)yrinate a,c diamide + reduced [electron-transfer flavoprotein] + 2 ATP = 2 adenosylcob(III)yrinate a,c-diamide + 2 triphosphate + oxidized [electron-transfer flavoprotein] + 3 H(+) [RHEA:11528]
Step 5 of 7: adenosylcobinamide-phosphate guanylyltransferase (EC 2.7.7.62); adenosylcobinamide kinase (EC 2.7.1.156). Genes: cobP (PH7735_03015, A0A0P1ID54)
  adenosylcob(III)inamide phosphate + GTP + H(+) = adenosylcob(III)inamide-GDP + diphosphate [RHEA:22712]
  adenosylcob(III)inamide + ATP = adenosylcob(III)inamide phosphate + ADP + H(+) [RHEA:15769]
  adenosylcob(III)inamide + GTP = adenosylcob(III)inamide phosphate + GDP + H(+) [RHEA:15765]
Step 7 of 7: adenosylcobinamide-GDP ribazoletransferase (EC 2.7.8.26). Genes: cobS_2 (PH7735_01457, A0A0P1I5Z3)
  alpha-ribazole 5'-phosphate + adenosylcob(III)inamide-GDP = adenosylcob(III)alamin 5'-phosphate + GMP + H(+) [RHEA:23560]
  alpha-ribazole + adenosylcob(III)inamide-GDP = adenosylcob(III)alamin + GMP + H(+) [RHEA:16049]

Not placed at a step:
Other members. Genes: cobL (PH7735_02060, A0A0N7M9E0), cobH (PH7735_02064, A0A0N7M9E1), cobD (PH7735_00188, A0A0P1I094), cobJ (PH7735_02062, A0A0P1I8P7), cobI (PH7735_02063, A0A0P1I8V2), cobM (PH7735_02058, A0A0P1I8X5), cobK (PH7735_02061, A0A0P1IG38), cobQ (PH7735_02073, A0A0P1IJ34)
